Organism: Halorubrum trapanicum. Proteins placed by automatic annotation (unreviewed entries).

Other members. Genes: J2744_000421 (A0A8J7UL76)

Pathway: protein glycosylation (protein modification) in Halorubrum trapanicum.
